Iron-sulfur cluster biosynthesis in Subdoligranulum variabile DSM 15176

Class: Cofactor biosynthesis. Proteins placed by automatic annotation (unreviewed entries).

Member: cysteine desulfurase (EC 2.8.1.7). Genes: nifS (SUBVAR_04190, D1PIM5)
  (sulfur carrier)-H + L-cysteine = (sulfur carrier)-SH + L-alanine [RHEA:43892]
